Organism: Acetobacter ascendens. Proteins placed by automatic annotation (unreviewed entries).

Sub-pathway: heme A from heme O
Step 1 of 1: heme a synthase (EC 1.17.99.9). Genes: ctaA (A4S02_12595, A0A1D8QYQ7)
  Fe(II)-heme o + 2 A + H2O = Fe(II)-heme a + 2 AH2 [RHEA:63388]

Pathway: heme A biosynthesis (porphyrin-containing compound metabolism) in Acetobacter ascendens.
